Pathway: Basal transcription factors - Sulfurisphaera tokodaii
KEGG pathway sto03022
Organism: Sulfurisphaera tokodaii (Prokaryotes > Archaea > Thermoproteota > Sulfurisphaera)
Derived from the reference map by orthology, which does not show that the pathway is active here.
Class: Genetic Information Processing > Transcription

[Genes]
  tfb1 (STK_03490): transcription initiation factor IIB 1 [K03124]
  tfb2 (STK_12710): transcription initiation factor IIB 2 [K03124]
  tbp (STK_12750): TATA box-binding protein [K03120]
  tfe (STK_03340): transcription factor E [K03136]
  xpd (STK_13070): DNA repair helicase XPD [K10844; EC 5.6.2.3]
  xpd (STK_22800): DNA repair helicase XPD [K10844; EC 5.6.2.3]
